# Lamtor2
Organism: Mus musculus (translated from human by orthology)
Identifier: Q9JHS3
Protein name: Ragulator complex protein LAMTOR2

Regulation collected from pathway and interaction resources:
- Binding partners, no direction known: Borcs6 [HINT, HuRI, IntAct; PMID 33961781, 32296183]; Lamtor1 [HINT, IntAct; PMID 20381137, 22980980, 25561175, 25567906, 28935770, 29107538, 29123114, 29158492, 29285400, 31601708, 31672913, 31704029, 32868926, 33961781, 35271311, 35338845, 36103527, 36697823, 37398436]; Lamtor3 [BioGRID, HINT, HPRD, HuRI, IntAct, Lit-BM-17; PMID 15016825, 20655927, 11266467, 18479705, 20381137, 22980980, 25561175, 28935770, 29107538, 29123114, 29158492, 29285400, 31601708, 31672913, 31704029, 32868926, 33961781, 35271311, 35338845, 36103527, 36697823, 37398436, 21516116, 21988832, 25416956, 32296183]; Rptor [HINT, Lit-BM-17; PMID 36697823, 20381137, 22980980]; Slc38a9 [HINT, IntAct; PMID 25561175, 25567906, 33961781]